Protein biosynthesis > organelle machinery > mitochondrial ribosome > small ribosomal subunit proteome > component mtRPS12
Cardamine hirsuta, MapMan bin assignment (PLAZA 5.0)

Identifier: 17.7.1.2.10
Parent bin: Protein biosynthesis > organelle machinery > mitochondrial ribosome > small ribosomal subunit proteome

Genes assigned to this bin (1):
- CARHR283240
